MapMan bin: Protein modification > phosphorylation > TKL protein kinase superfamily > protein kinase (RKF3)
Species: Brassica oleracea
Database: MapMan bin assignment (PLAZA 5.0)
Identifier: 18.4.1.23
Parent bin: Protein modification > phosphorylation > TKL protein kinase superfamily

Genes assigned to this bin (2):
- BolC8t52376H
- BolC3t14748H
